# Alanine, aspartate and glutamate metabolism - Tenacibaculum tangerinum
KEGG pathway ttg00250
Organism: Tenacibaculum tangerinum (Prokaryotes > Bacteria > Bacteroidota > Tenacibaculum)
Genes are placed on KEGG's reference pathway by orthology. The organism may not use every step.
Only part of this genome's gene assignments is listed here.
Class: Metabolism > Amino acid metabolism

Reactions:
- L-Glutamate <=> Ammonia + 2-Oxoglutarate. L-Glutamate + NADP+ + H2O <=> 2-Oxoglutarate + Ammonia + NADPH + H+ (R00248, EC 1.4.1.13, 1.4.1.4). Catalysed by glutamate dehydrogenase (NADP+): gdhA (P8625_11755); glutamate synthase (NADPH) small chain: P8625_07660.
- L-Glutamine + 2-Oxoglutarate => L-Glutamate. 2 L-Glutamate + NADP+ <=> L-Glutamine + 2-Oxoglutarate + NADPH + H+ (R00114, EC 1.4.1.13). Catalysed by glutamate synthase (NADPH) small chain: P8625_07660.
- L-Glutamate => L-Glutamine. ATP + L-Glutamate + Ammonia <=> ADP + Orthophosphate + L-Glutamine (R00253, EC 6.3.1.2). Catalysed by glutamine synthetase: P8625_07895, P8625_07900.
- L-Glutamine => Ammonia + L-Glutamate. L-Glutamine + H2O <=> L-Glutamate + Ammonia (R00256, EC 6.3.5.5). Catalysed by carbamoyl-phosphate synthase large subunit: carB (P8625_04570); carbamoyl-phosphate synthase small subunit: carA (P8625_15505).
- L-Glutamine => Carbamoyl phosphate. 2 ATP + L-Glutamine + HCO3- + H2O <=> 2 ADP + Orthophosphate + L-Glutamate + Carbamoyl phosphate (R00575, EC 6.3.5.5). Catalysed by carbamoyl-phosphate synthase large subunit: carB; carbamoyl-phosphate synthase small subunit: carA.
- L-Glutamine => D-Glucosamine 6-phosphate. L-Glutamine + D-Fructose 6-phosphate <=> L-Glutamate + D-Glucosamine 6-phosphate (R00768, EC 2.6.1.16). Catalysed by glutamine---fructose-6-phosphate transaminase (isomerizing): glmS (P8625_11765).
- L-Glutamine => 5-Phosphoribosylamine. 5-Phosphoribosylamine + Diphosphate + L-Glutamate <=> L-Glutamine + 5-Phospho-alpha-D-ribose 1-diphosphate + H2O (R01072, EC 2.4.2.14). Catalysed by amidophosphoribosyltransferase: P8625_13555.
- (S)-1-Pyrroline-5-carboxylate <=> L-Glutamate. (S)-1-Pyrroline-5-carboxylate + NAD+ + 2 H2O <=> L-Glutamate + NADH + H+ (R00707, EC 1.2.1.88). Catalysed by 1-pyrroline-5-carboxylate dehydrogenase: pruA (P8625_08715).
- (S)-1-Pyrroline-5-carboxylate <=> L-Glutamate. (S)-1-Pyrroline-5-carboxylate + NADP+ + 2 H2O <=> L-Glutamate + NADPH + H+ (R00708, EC 1.2.1.88). Catalysed by 1-pyrroline-5-carboxylate dehydrogenase: pruA.
- Pyruvate => L-Alanine. L-Alanine + NAD+ + H2O <=> Pyruvate + Ammonia + NADH + H+ (R00396, EC 1.4.1.1). Catalysed by alanine dehydrogenase: P8625_02590.
- L-Aspartate <=> Oxaloacetate. L-Aspartate + 2-Oxoglutarate <=> Oxaloacetate + L-Glutamate (R00355, EC 2.6.1.1). Catalysed by aspartate aminotransferase: P8625_04265, P8625_12725.
- L-Asparagine => L-Aspartate. L-Asparagine + H2O <=> L-Aspartate + Ammonia (R00485, EC 3.5.1.1). Catalysed by L-asparaginase: P8625_09335; L-asparaginase / beta-aspartyl-peptidase: P8625_10870.
- L-Aspartate <=> L-Asparagine. ATP + L-Aspartate + L-Glutamine + H2O <=> AMP + Diphosphate + L-Asparagine + L-Glutamate (R00578, EC 6.3.5.4). Catalysed by asparagine synthase (glutamine-hydrolysing): asnB (P8625_14665).
- L-Aspartate => N6-(1,2-Dicarboxyethyl)-AMP. GTP + IMP + L-Aspartate <=> GDP + Orthophosphate + N6-(1,2-Dicarboxyethyl)-AMP (R01135, EC 6.3.4.4). Catalysed by adenylosuccinate synthase: P8625_01490.
- L-Aspartate => N-Carbamoyl-L-aspartate. Carbamoyl phosphate + L-Aspartate <=> Orthophosphate + N-Carbamoyl-L-aspartate (R01397, EC 2.1.3.2). Catalysed by aspartate carbamoyltransferase catalytic subunit: P8625_05045.
- L-Aspartate => N-(L-Arginino)succinate. ATP + L-Citrulline + L-Aspartate <=> AMP + Diphosphate + N-(L-Arginino)succinate (R01954, EC 6.3.4.5). Catalysed by argininosuccinate synthase: argG (P8625_03685).
- N-(L-Arginino)succinate => Fumarate. N-(L-Arginino)succinate <=> Fumarate + L-Arginine (R01086, EC 4.3.2.1). Catalysed by argininosuccinate lyase: argH (P8625_03725).
